# Cell wall organisation > pectin > modification and degradation > pectin acetylation

Organism: Chenopodium quinoa
Source: MapMan bin assignment (MapMan store resource 546)

Cell wall organisation > pectin > modification and degradation > pectin acetylation > polysaccharide O-acetyltransferase (PMR5) (2):
- aur62001623-ra
- aur62020154-ra

Cell wall organisation > pectin > modification and degradation > pectin acetylation > polysaccharide O-acetyltransferase (TBR) (13):
aur62043730-ra aur62016144-ra aur62019210-ra aur62042951-ra aur62027393-ra aur62015348-ra aur62000040-ra aur62031307-ra aur62011798-ra aur62014082-ra aur62005418-ra aur62024645-ra aur62042950-ra

Cell wall organisation > pectin > modification and degradation > pectin acetylation > pectin acetylesterase (PAE) (17):
aur62023673-ra aur62006835-ra aur62043271-ra aur62038714-ra aur62000491-ra aur62044210-ra aur62021170-ra aur62015964-ra aur62041569-ra aur62021160-ra aur62041027-ra aur62002521-ra aur62027291-ra aur62015953-ra aur62007445-ra aur62044213-ra aur62044429-ra

Identifier: 21.3.5.4
Parent bin: Cell wall organisation > pectin > modification and degradation
Child terms with annotated genes: Cell wall organisation > pectin > modification and degradation > pectin acetylation > polysaccharide O-acetyltransferase (PMR5) (2); Cell wall organisation > pectin > modification and degradation > pectin acetylation > polysaccharide O-acetyltransferase (TBR) (13); Cell wall organisation > pectin > modification and degradation > pectin acetylation > pectin acetylesterase (PAE) (17)
